Dlgap3
Organism: Rattus norvegicus (translated from human by orthology)
Identifier: P97838
Protein name: Disks large-associated protein 3

Regulation collected from pathway and interaction resources:
1. Phosphorylation at Ser930 by Camk2b [PhosphoSite]; Camk2a [PhosphoSite]